Organism: Planococcus rifietoensis. Proteins placed by automatic annotation (unreviewed entries).

Sub-pathway: S-methyl-5-thio-alpha-D-ribose 1-phosphate from S-methyl-5'-thioadenosine (hydrolase route)
Step 1 of 2: adenosylhomocysteine nucleosidase (EC 3.2.2.9); methylthioadenosine nucleosidase (EC 3.2.2.16). Genes: mtnN (AUC31_02800, A0A0U2Z511)
  S-methyl-5'-thioadenosine + H2O = 5-(methylsulfanyl)-D-ribose + adenine [RHEA:13617]
  5'-deoxyadenosine + H2O = 5-deoxy-D-ribose + adenine [RHEA:29859]
  S-adenosyl-L-homocysteine + H2O = S-(5-deoxy-D-ribos-5-yl)-L-homocysteine + adenine [RHEA:17805]

Pathway: L-methionine biosynthesis via salvage pathway (amino-acid biosynthesis) in Planococcus rifietoensis.
